One subsystem of AGORA2 Bacteroides faecis ERR1203949, a genome-scale metabolic model of Bacteroides faecis ERR1203949, version 2.01: 12 reactions and 19 genes.

reaction | equation | compartment | EC | gene rule | PMID
Carbamoyl-Phosphate Synthase (Glutamine-Hydrolysing) | 2 ATP + L-glutamine + H2O + Bicarbonate → 2 ADP + Carbamoyl phosphate + L-glutamate + 2 H+ + phosphate | cytosol | 6.3.5.5 | (ERR1203949.contigs.RAST.CDS.4628 or ERR1203949.contigs.RAST.CDS.4841) and ERR1203949.contigs.RAST.CDS.4629 | -
aspartate carbamoyltransferase | L-aspartate + Carbamoyl phosphate → N-Carbamoyl-L-aspartate + H+ + phosphate | cytosol | 2.1.3.2 | ERR1203949.contigs.RAST.CDS.1145 or ERR1203949.contigs.RAST.CDS.1146 | -
Dihydroorotase | (S)-dihydroorotate + H2O ⇌ N-Carbamoyl-L-aspartate + H+ | cytosol | 3.5.2.3 | ERR1203949.contigs.RAST.CDS.3390 | -
CTP Synthase (Glutamine) | ATP + L-glutamine + H2O + UTP → ADP + CTP + L-glutamate + 2 H+ + phosphate | cytosol | 6.3.4.2 | ERR1203949.contigs.RAST.CDS.1559 | -
dihydoorotic acid dehydrogenase (quinone8) | (S)-dihydroorotate + Ubiquinone-8 → Orotate + Ubiquinol-8 | cytosol | 1.3.5.2 | (ERR1203949.contigs.RAST.CDS.3156 and ERR1203949.contigs.RAST.CDS.3157) or ERR1203949.contigs.RAST.CDS.1397 | -
Orotidine-5-phosphate pyrophosphate phosphoribosyltransferase | Orotate + 5-Phospho-alpha-D-ribose 1-diphosphate → Orotidine 5-phosphate + Diphosphate | cytosol | 2.4.2.10 | ERR1203949.contigs.RAST.CDS.5259 | -
Orotidine-5-Phosphate Decarboxylase | H+ + Orotidine 5-phosphate → CO2 + UMP | cytosol | 4.1.1.23 | ERR1203949.contigs.RAST.CDS.626 | -
dihydroorotic acid (menaquinone-8) | (S)-dihydroorotate + Menaquinone 8 → Menaquinol 8 + Orotate | cytosol | 1.3.5.2 | (ERR1203949.contigs.RAST.CDS.3157 and ERR1203949.contigs.RAST.CDS.3156) or ERR1203949.contigs.RAST.CDS.1397 | -
Uridine Kinase (ATP:Uridine) | ATP + Uridine → ADP + H+ + UMP | cytosol | 2.7.1.213, 2.7.1.48 | ERR1203949.contigs.RAST.CDS.772 or ERR1203949.contigs.RAST.CDS.1617 | -
uridine kinase (GTP:Uridine) | GTP + Uridine → GDP + H+ + UMP | cytosol | 2.7.1.48 | ERR1203949.contigs.RAST.CDS.1617 or ERR1203949.contigs.RAST.CDS.772 | -
uridine kinase (ITP:Uridine) | ITP(3-) + Uridine → H+ + IDP(3-) + UMP | cytosol | 2.7.1.48 | ERR1203949.contigs.RAST.CDS.1617 or ERR1203949.contigs.RAST.CDS.772 | -
yUMP synthetase | alpha-D-Ribose 5-phosphate + uracil ⇌ H2O + Pseudouridine 5-phosphate | cytosol | 4.2.1.70 | (ERR1203949.contigs.RAST.CDS.658 and ERR1203949.contigs.RAST.CDS.4257) or (unknown gene and ERR1203949.contigs.RAST.CDS.1790 and unknown genes and ERR1203949.contigs.RAST.CDS.5279 and ERR1203949.contigs.RAST.CDS.4847) | -

Genes: ERR1203949.contigs.RAST.CDS.1145, ERR1203949.contigs.RAST.CDS.1146, ERR1203949.contigs.RAST.CDS.4628, ERR1203949.contigs.RAST.CDS.4841, ERR1203949.contigs.RAST.CDS.4629, ERR1203949.contigs.RAST.CDS.1559, ERR1203949.contigs.RAST.CDS.3156, ERR1203949.contigs.RAST.CDS.3157, ERR1203949.contigs.RAST.CDS.1397, ERR1203949.contigs.RAST.CDS.3390, ERR1203949.contigs.RAST.CDS.626, ERR1203949.contigs.RAST.CDS.5259, ERR1203949.contigs.RAST.CDS.772, ERR1203949.contigs.RAST.CDS.1617, ERR1203949.contigs.RAST.CDS.658, ERR1203949.contigs.RAST.CDS.4257, ERR1203949.contigs.RAST.CDS.1790, ERR1203949.contigs.RAST.CDS.5279, ERR1203949.contigs.RAST.CDS.4847

Subsystem: Pyrimidine synthesis